Organism: Zea mays Tzi8
Source: MaizeGDB_E2P2_Tzi8 E2P2 pathway table (computationally predicted pathway/genome database)

Reactions in order:
1. geranyl diphosphate + 3-methylbut-3-en-1-yl diphosphate => (2E,6E)-farnesyl diphosphate + diphosphate (EC 2.5.1.10)
   enzyme: (2E,6E)-farnesyl diphosphate synthase, encoded by Zm00042ab110640, Zm00042ab160660, Zm00042ab340840, Zm00042ab358310, Zm00042ab377880
2. (2E,6E)-farnesyl diphosphate + 3-methylbut-3-en-1-yl diphosphate => 2-cis,6-trans,10-trans-geranylgeranyl diphosphate + diphosphate (EC 2.5.1)
   no enzyme is linked to this step in the database
3. a di-trans, poly-cis-polyisoprenyl diphosphate + 3-methylbut-3-en-1-yl diphosphate => diphosphate + a di-trans, poly-cis-polyisoprenyl diphosphate (EC 2.5.1)
   no enzyme is linked to this step in the database
   follows step 1
4. an all-trans-polyisoprenyl diphosphate + 3-methylbut-3-en-1-yl diphosphate => an all-trans-polyisoprenyl diphosphate + diphosphate (EC 2.5.1)
   no enzyme is linked to this step in the database
   follows step 1

Genes (5): Zm00042ab110640, Zm00042ab160660, Zm00042ab340840, Zm00042ab358310, Zm00042ab377880

This is the pathway polyisoprenoid biosynthesis

Identifier: PWYQT-4449
Pathway class: Cofactor, Carrier, and Vitamin Biosynthesis
Linked pathways: geranyl diphosphate -> geranyl diphosphate biosynthesis; all-trans-nonaprenyl diphosphate -> plastoquinol-9 biosynthesis I

Summary (from the reference record of this pathway):
General Information: Polyisoprenoid alcohols, such as polyisoprenols, are ubiquitous (even though they can be minor components) in membranes of most living organisms from bacteria, plants and mammals. They are hydrophobic linear polymers, consisting of up to twenty isoprene residues or a hundred carbon atoms (or many more in plants especially), linked head-to-tail, with a hydroxy group at one end (α-residue) and a hydrogen atom at the other (ω-end). In, polyprenols the α-residue has a double bond, which distinguishes them from the a dolichols (or dihydropolyprenols) where the double bond in the α-residue is hydroxylated. Polyisoprenoid alcohols are further differentiated by the geometrical configuration of the double bonds into three subgroups: (i) ω-di-trans-poly-cis-α, ω-tri-trans-poly-cis-α (rubber) (both subgroups are represented by the a cis,trans-polyisoprenyl diphosphate branch of this pathway), and ω-all-trans-α (an all-trans-polyisoprenyl diphosphate branch). For many years, it was assumed that polyprenols were only present in bacteria and plants, especially photosynthetic tissues, whereas dolichols were found in mammals or yeasts, but it is now known that dolichols can also occur at low levels in bacteria and plants and polyprenols in animal cells. Within a given species, components of one chain-length may predominate, but other homologues are usually present. The chain length of the main polyisoprenoid alcohols varies from 11 isoprene units in eubacteria, to 16 or 17 in Drosophila, 15 and 16 in yeasts, 19 in hamsters and 20 in pigs and humans. In plants, the range is from 8 to 22 units, but some species of plant have an additional class of polyprenols with up to 5000 units (rubbers [PMID 10803889]). In tissues, polyisoprenoid alcohols can be present in the free form, esterified with acetate or fatty acids, phosphorylated or monoglycosylated phosphorylated (various forms), depending on species and tissue. In Arabidopsis and many other higher plants, one of the most common trans-polyisoprenol is all-trans-nonaprenyl diphosphate, which contains nine isoprene units and is essential in the biosynthesis of plant quinones, such as ubiquinone-9 (UQ-9) and plastoquinone-9 (PQ-9) [PMID 12437513]. Plastoquinone and ubiquinone are known to be major prenylquinones in plants. Plastoquinone is essential for photosynthetic electron transfer in the chloroplast and ubiquinone is essential for respiratory electron transfer in the mitochondrion. Both quinones have the isoprenylated tail in the quinone structure moiety and the length of the prenyl side chain differs between species. Most plants possess nine or 10 units of the isoprenoid side chain of plastoquinone and ubiquinone: Arabidopsis contains PQ-9 and UQ-9. Two polyprenyl diphosphate synthases catalyzing this reaction have been identified in Arabidopsis (SPS1 and SPS2). SPS1 was shown to catalyze the formation of a range of polyprenyl diphosphate products when incubated in the presence of isopentenyl diphosphate and (2E,6E)-farnesyl diphosphate or geranylgeranyl diphosphate [PMID 15653808].
